One subsystem of Path2Models BMID000000142220, a genome-scale metabolic model of Octadecabacter antarcticus 307: 22 reactions and 41 genes.
The model assigns no subsystems; reactions are grouped by the KEGG pathway of their KEGG reaction, so a group may be only a fragment of its pathway. Arrows are two-way because the pipeline did not curate directions.

- H2O + crotonoyl-CoA(4-) ⇌ (S)-3-hydroxybutanoyl-CoA(4-) in the intracellular. (S)-3-Hydroxybutanoyl-CoA hydro-lyase (EC 4.2.1.-, 4.2.1.116, 4.2.1.17, 4.2.1.55), encoded by OAN307_c36930 or OAN307_c48770.
- H(+) + NADH(2-) + acetoacetyl-CoA(4-) ⇌ (S)-3-hydroxybutanoyl-CoA(4-) + NAD(+) in the intracellular. (S)-3-Hydroxybutanoyl-CoA:NAD+ oxidoreductase (EC 1.1.1.157, 1.1.1.211, 1.1.1.35), encoded by OAN307_c36930 or OAN307_c03190.
- (R)-3-hydroxybutanoyl-CoA(4-) ⇌ (S)-3-hydroxybutanoyl-CoA(4-) in the intracellular. (S)-3-Hydroxybutanoyl-CoA 3-epimerase (EC 5.1.2.3), encoded by OAN307_c36930.
- H(+) + acetoacetyl-CoA(4-) + NADPH ⇌ (S)-3-hydroxybutanoyl-CoA(4-) + NADP(+) in the intracellular. (S)-3-Hydroxybutanoyl-CoA:NADP+ oxidoreductase (EC 1.1.1.157, 1.1.1.35), encoded by OAN307_c03190 or OAN307_c36930.
- 2 H(+) + succinate(2-) + NADPH ⇌ 4-oxobutanoate + H2O + NADP(+) in the intracellular. Succinate-semialdehyde:NADP+ oxidoreductase (EC 1.2.1.16, 1.2.1.79), encoded by OAN307_c06810 or OAN307_c07850 or OAN307_c19310 or OAN307_c20020 or OAN307_c35000.
- H(+) + acetoacetyl-CoA(4-) + NADPH ⇌ (R)-3-hydroxybutanoyl-CoA(4-) + NADP(+) in the intracellular. (R)-3-Hydroxybutanoyl-CoA:NADP+ oxidoreductase (EC 1.1.1.36), encoded by OAN307_c01610.
- H2O + crotonoyl-CoA(4-) ⇌ (R)-3-hydroxybutanoyl-CoA(4-) in the intracellular. (3R)-3-Hydroxybutanoyl-CoA hydro-lyase (EC 1.1.1.36, 4.2.1.55), encoded by OAN307_c48770.
- CoA + poly(3-hydroxybutyrate) ⇌ (R)-3-hydroxybutanoyl-CoA(4-) in the intracellular. R04254 (EC 2.3.1.-), encoded by OAN307_c15970.
- 2 H(+) + NADH(2-) + succinate(2-) ⇌ 4-oxobutanoate + H2O + NAD(+) in the intracellular. Succinate-semialdehyde:NAD+ oxidoreductase (EC 1.2.1.16, 1.2.1.24), encoded by OAN307_c06810 or OAN307_c07850 or OAN307_c19310 or OAN307_c20020 or OAN307_c35000.
- (R)-3-hydroxybutanoate + NAD(+) ⇌ H(+) + NADH(2-) + acetoacetate in the intracellular. (R)-3-Hydroxybutanoate:NAD+ oxidoreductase (EC 1.1.1.30), encoded by OAN307_c24190.
- acetoacetate + acetyl-CoA(4-) ⇌ (3S)-3-hydroxy-3-methylglutaryl-CoA(5-) in the intracellular. (S)-3-hydroxy-3-methylglutaryl-CoA acetoacetate-lyase (acetyl-CoA-forming) (EC 4.1.3.4), encoded by OAN307_c20930.
- acetoacetate + succinyl-CoA(5-) ⇌ acetoacetyl-CoA(4-) + succinate(2-) in the intracellular. succinyl-CoA:acetoacetate CoA-transferase (EC 2.8.3.5), encoded by OAN307_c38620 or OAN307_c38630.
- CoA + acetoacetyl-CoA(4-) ⇌ 2 acetyl-CoA(4-) in the intracellular. Acetyl-CoA:acetyl-CoA C-acetyltransferase (EC 2.3.1.16, 2.3.1.9), encoded by OAN307_c01600 or OAN307_c07960 or OAN307_c33950 or OAN307_c36920 or OAN307_c47790.
- CoA + pyruvate ⇌ acetyl-CoA(4-) + formate in the intracellular. Acetyl-CoA:formate C-acetyltransferase (EC 1.97.1.4, 2.3.1.54), encoded by OAN307_c19450 or OAN307_c27930 or OAN307_c27940 or OAN307_c27950 or OAN307_c28590 or OAN307_c34970 or OAN307_c34980 or OAN307_c35010 or OAN307_c41630.
- H(+) + CO(2) + reduced ferredoxin + acetyl-CoA(4-) ⇌ CoA + oxidized ferredoxin + pyruvate in the intracellular. pyruvate:ferredoxin 2-oxidoreductase (CoA-acetylating) (EC 1.2.7.-, 1.2.7.1), encoded by OAN307_c19450 or OAN307_c27930 or OAN307_c27940 or OAN307_c27950 or OAN307_c28590 or OAN307_c34970 or OAN307_c34980 or OAN307_c35010 or OAN307_c41630.
- H(+) + 2 pyruvate ⇌ CO(2) + 2-acetyllactate in the intracellular. pyruvate:pyruvate acetaldehydetransferase (decarboxylating) (EC 2.2.1.6, 4.1.3.18), encoded by OAN307_63p00080 or OAN307_c05470 or OAN307_c27770 or OAN307_c27780.
- 4-oxobutanoate + L-alanine zwitterion ⇌ 4-aminobutanoate + pyruvate in the intracellular. 4-aminobutyrate transaminase (pyruvate dependent) (EC 2.6.1.-, 2.6.1.96), encoded by OAN307_c07840.
- 4-oxobutanoate + L-glutamate ⇌ 4-aminobutanoate + 2-oxoglutarate in the intracellular. 4-aminobutanoate:2-oxoglutarate aminotransferase (EC 2.6.1.19), encoded by OAN307_c07840.
- succinate(2-) + Ubiquinone ⇌ Ubiquinol + fumarate(2-) in the intracellular. Succinate:ubiquinone oxidoreductase (EC 1.3.5.1), encoded by OAN307_c36150 or OAN307_c41430 or OAN307_c41450 or OAN307_c41460 or OAN307_c41470.
- fumarate(2-) ⇌ maleate(2-) in the intracellular. Maleate cis-trans-isomerase (EC 5.2.1.1), encoded by OAN307_c42120.
- H(+) + NADH(2-) + (R)-acetoin ⇌ (R,R)-butane-2,3-diol + NAD(+) in the intracellular. (R,R)-Butane-2,3-diol:NAD+ oxidoreductase (EC 1.1.1.4), encoded by OAN307_c34920 or OAN307_c40930.
- H(+) + NADH(2-) + butane-2,3-dione ⇌ (R)-acetoin + NAD(+) in the intracellular. (R)-Acetoin:NAD+ oxidoreductase (EC 1.1.1.303, 1.1.1.4, 1.1.1.5), encoded by OAN307_c34920 or OAN307_c40930.

Genes: OAN307_c36930, OAN307_c03190, OAN307_c48770, OAN307_c01600, OAN307_c07960, OAN307_c33950, OAN307_c36920, OAN307_c47790, OAN307_c20930, OAN307_c24190, OAN307_c38620, OAN307_c38630, OAN307_c06810, OAN307_c07850, OAN307_c19310, OAN307_c20020, OAN307_c35000, OAN307_c07840, OAN307_63p00080, OAN307_c05470, OAN307_c27770, OAN307_c27780, OAN307_c01610, OAN307_c15970, OAN307_c42120, OAN307_c34920, OAN307_c40930, OAN307_c19450, OAN307_c27930, OAN307_c27940, OAN307_c27950, OAN307_c28590, OAN307_c34970, OAN307_c34980, OAN307_c35010, OAN307_c41630, OAN307_c36150, OAN307_c41430, OAN307_c41450, OAN307_c41460, OAN307_c41470

Subsystem: Butanoate metabolism